Organism: Populus trichocarpa
Source: MapMan bin assignment (PLAZA 5.0)

Component (1):
- LOC7463317 (uncharacterized LOC7463317)

Component (1):
LOC18103105

MapMan bin: DNA damage response > homologous recombination repair (HR) > Smc5-Smc6 complex > NSE5-NSE6 subcomplex
Identifier: 14.3.6.3
Parent bin: DNA damage response > homologous recombination repair (HR) > Smc5-Smc6 complex
Child terms with annotated genes: DNA damage response > homologous recombination repair (HR) > Smc5-Smc6 complex > NSE5-NSE6 subcomplex > component NSE5 (1); DNA damage response > homologous recombination repair (HR) > Smc5-Smc6 complex > NSE5-NSE6 subcomplex > component NSE6/SNI1 (1)
